Receptor: PCDHAC2
Organism: Pan troglodytes
Protein name: Protocadherin alpha-C2

Ligands in cell-cell communication lists:
- PCDHAC2 (Protocadherin alpha-C2): listed by ConnectomeDB2025; inferred from the human pair; PMID 20679223, 25171406